Protein glycosylation in Lachnellula willkommii

Class: Protein modification. Proteins placed by automatic annotation (unreviewed entries).

Member: UDP-N-acetylglucosamine--dolichyl-phosphate N-acetylglucosaminephosphotransferase (EC 2.7.8.15). Genes: ALG7 (LAWI1_G007340, A0A559LZL8)
  a di-trans,poly-cis-dolichyl phosphate + UDP-N-acetyl-alpha-D-glucosamine = an N-acetyl-alpha-D-glucosaminyl-diphospho-di-trans,poly-cis-dolichol + UMP [RHEA:13289]
Member: dolichyldiphosphatase (EC 3.6.1.43). Genes: 17E5.220 (LAWI1_G002575, A0A559MKJ5)
  a di-trans,poly-cis-dolichyl diphosphate + H2O = a di-trans,poly-cis-dolichyl phosphate + phosphate + H(+) [RHEA:14385]
Member: dolichyl-phosphate-mannose--protein mannosyltransferase (EC 2.4.1.109). Genes: PMT4 (LAWI1_G006445, A0A559M5S1), PMT1 (LAWI1_G004349, A0A559M7L9), PMT2 (LAWI1_G001934, A0A559MFE1)
  a di-trans,poly-cis-dolichyl beta-D-mannosyl phosphate + L-seryl-[protein] = 3-O-(alpha-D-mannosyl)-L-seryl-[protein] + a di-trans,poly-cis-dolichyl phosphate + H(+) [RHEA:17377]
  a di-trans,poly-cis-dolichyl beta-D-mannosyl phosphate + L-threonyl-[protein] = 3-O-(alpha-D-mannosyl)-L-threonyl-[protein] + a di-trans,poly-cis-dolichyl phosphate + H(+) [RHEA:53396]
Member: dolichyl-phosphate beta-D-mannosyltransferase (EC 2.4.1.83). Genes: Dpm1 (LAWI1_G002319, A0A559MH95)
  a di-trans,poly-cis-dolichyl phosphate + GDP-alpha-D-mannose = a di-trans,poly-cis-dolichyl beta-D-mannosyl phosphate + GDP [RHEA:21184]
Member: dolichyl-diphosphooligosaccharide--protein glycotransferase (EC 2.4.99.18). Genes: stt3 (LAWI1_G004730, A0A559M7P9)
  a di-trans,poly-cis-dolichyl diphosphooligosaccharide + L-asparaginyl-[protein] = N(4)-(oligosaccharide-(1->4)-N-acetyl-beta-D-glucosaminyl-(1->4)-N-acetyl-beta-D-glucosaminyl)-L-asparaginyl-[protein] + a di-trans,poly-cis-dolichyl diphosphate + H(+) [RHEA:22980]
Member: GDP-Man:Man1GlcNAc2-PP-dolichol alpha-1,3-mannosyltransferase (EC 2.4.1.132); GDP-Man:Man2GlcNAc2-PP-dolichol alpha-1,6-mannosyltransferase (EC 2.4.1.257). Genes: alg-2 (LAWI1_G007075, A0A559LZS0)
  a beta-D-Man-(1->4)-beta-D-GlcNAc-(1->4)-alpha-D-GlcNAc-diphospho-di-trans,poly-cis-dolichol + GDP-alpha-D-mannose = an alpha-D-Man-(1->3)-beta-D-Man-(1->4)-beta-D-GlcNAc-(1->4)-alpha-D-GlcNAc-diphospho-di-trans,poly-cis-dolichol + GDP + H(+) [RHEA:29515]
  an alpha-D-Man-(1->3)-beta-D-Man-(1->4)-beta-D-GlcNAc-(1->4)-alpha-D-GlcNAc-diphospho-di-trans,poly-cis-dolichol + GDP-alpha-D-mannose = an alpha-D-Man-(1->3)-[alpha-D-Man-(1->6)]-beta-D-Man-(1->4)-beta-D-GlcNAc-(1->4)-alpha-D-GlcNAc-diphospho-di-trans,poly-cis-dolichol + GDP + H(+) [RHEA:29519]
Member: GDP-Man:Man3GlcNAc2-PP-dolichol alpha-1,2-mannosyltransferase (EC 2.4.1.131). Genes: alg-11 (LAWI1_G003356, A0A559MD09)
  an alpha-D-Man-(1->3)-[alpha-D-Man-(1->6)]-beta-D-Man-(1->4)-beta-D-GlcNAc-(1->4)-alpha-D-GlcNAc-diphospho-di-trans,poly-cis-dolichol + 2 GDP-alpha-D-mannose = an alpha-D-Man-(1->2)-alpha-D-Man-(1->2)-alpha-D-Man-(1->3)-[alpha-D-Man-(1->6)]-beta-D-Man-(1->4)-beta-D-GlcNAc-(1->4)-alpha-D-GlcNAc-diphospho-di-trans,poly-cis-dolichol + 2 GDP + 2 H(+) [RHEA:29523]
Member: dolichyl-P-Man:Man5GlcNAc2-PP-dolichol alpha-1,3-mannosyltransferase (EC 2.4.1.258). Genes: alg-3 (LAWI1_G000981, A0A559MH45)
  an alpha-D-Man-(1->2)-alpha-D-Man-(1->2)-alpha-D-Man-(1->3)-[alpha-D-Man-(1->6)]-beta-D-Man-(1->4)-beta-D-GlcNAc-(1->4)-alpha-D-GlcNAc-diphospho-di-trans,poly-cis-dolichol + a di-trans,poly-cis-dolichyl beta-D-mannosyl phosphate = an alpha-D-Man-(1->2)-alpha-D-Man-(1->2)-alpha-D-Man-(1->3)-[alpha-D-Man-(1->3)-alpha-D-Man-(1->6)]-beta-D-Man-(1->4)-beta-D-GlcNAc-(1->4)-alpha-D-GlcNAc-diphospho-di-trans,poly-cis-dolichol + a di-trans,poly-cis-dolichyl phosphate + H(+) [RHEA:29527]
Member: dolichyl-P-Man:Man7GlcNAc2-PP-dolichol alpha-1,6-mannosyltransferase (EC 2.4.1.260). Genes: ALG12 (LAWI1_G004241, A0A559MG35)
  an alpha-D-Man-(1->2)-alpha-D-Man-(1->2)-alpha-D-Man-(1->3)-[alpha-D-Man-(1->2)-alpha-D-Man-(1->3)-alpha-D-Man-(1->6)]-beta-D-Man-(1->4)-beta-D-GlcNAc-(1->4)-alpha-D-GlcNAc-diphospho-di-trans,poly-cis-dolichol + a di-trans,poly-cis-dolichyl beta-D-mannosyl phosphate = an alpha-D-Man-(1->2)-alpha-D-Man-(1->2)-alpha-D-Man-(1->3)-[alpha-D-Man-(1->2)-alpha-D-Man-(1->3)-[alpha-D-Man-(1->6)]-alpha-D-Man-(1->6)]-beta-D-Man-(1->4)-beta-D-GlcNAc-(1->4)-alpha-D-GlcNAc-diphospho-di-trans,poly-cis-dolichol + a di-trans,poly-cis-dolichyl phosphate + H(+) [RHEA:29535]
Member: dolichyl-P-Glc:Glc2Man9GlcNAc2-PP-dolichol alpha-1,2-glucosyltransferase (EC 2.4.1.256). Genes: ALG10 (LAWI1_G006014, A0A559M5N9)
  an alpha-D-Glc-(1->3)-alpha-D-Glc-(1->3)-alpha-D-Man-(1->2)-alpha-D-Man-(1->2)-alpha-D-Man-(1->3)-[alpha-D-Man-(1->2)-alpha-D-Man-(1->3)-[alpha-D-Man-(1->2)-alpha-D-Man-(1->6)]-alpha-D-Man-(1->6)]-beta-D-Man-(1->4)-beta-D-GlcNAc-(1->4)-alpha-D-GlcNAc-diphospho-di-trans,poly-cis-dolichol + a di-trans,poly-cis-dolichyl beta-D-glucosyl phosphate = a alpha-D-Glc-(1->2)-alpha-D-Glc-(1->3)-alpha-D-Glc-(1->3)-alpha-D-Man-(1->2)-alpha-D-Man-(1->2)-alpha-D-Man-(1->3)-[alpha-D-Man-(1->2)-alpha-D-Man-(1->3)-[alpha-D-Man-(1->2)-alpha-D-Man-(1->6)]-alpha-D-Man-(1->6)]-beta-D-Man-(1->4)-beta-D-GlcNAc-(1->4)-alpha-D-GlcNAc-diphospho-di-trans,poly-cis-dolichol + a di-trans,poly-cis-dolichyl phosphate + H(+) [RHEA:29543]
Member: dolichyl-P-Glc:Glc1Man9GlcNAc2-PP-dolichol alpha-1,3-glucosyltransferase (EC 2.4.1.265). Genes: ALG8 (LAWI1_G007729, A0A559M0M1)
  an alpha-D-Glc-(1->3)-alpha-D-Man-(1->2)-alpha-D-Man-(1->2)-alpha-D-Man-(1->3)-[alpha-D-Man-(1->2)-alpha-D-Man-(1->3)-[alpha-D-Man-(1->2)-alpha-D-Man-(1->6)]-alpha-D-Man-(1->6)]-beta-D-Man-(1->4)-beta-D-GlcNAc-(1->4)-alpha-D-GlcNAc-diphospho-di-trans,poly-cis-dolichol + a di-trans,poly-cis-dolichyl beta-D-glucosyl phosphate = an alpha-D-Glc-(1->3)-alpha-D-Glc-(1->3)-alpha-D-Man-(1->2)-alpha-D-Man-(1->2)-alpha-D-Man-(1->3)-[alpha-D-Man-(1->2)-alpha-D-Man-(1->3)-[alpha-D-Man-(1->2)-alpha-D-Man-(1->6)]-alpha-D-Man-(1->6)]-beta-D-Man-(1->4)-beta-D-GlcNAc-(1->4)-alpha-D-GlcNAc-diphospho-di-trans,poly-cis-dolichol + a di-trans,poly-cis-dolichyl phosphate + H(+) [RHEA:31307]
Member: ditrans,polycis-polyprenyl diphosphate synthase [(2E,6E)-farnesyl diphosphate specific] (EC 2.5.1.87). Genes: NUS1 (LAWI1_G001967, A0A559MCW8)
  n isopentenyl diphosphate + (2E,6E)-farnesyl diphosphate = a di-trans,poly-cis-polyprenyl diphosphate + n diphosphate [RHEA:53008]
Member: mannosyl-oligosaccharide 1,2-alpha-mannosidase (EC 3.2.1.113). Genes: LAWI1_G002571 (A0A559MF64)
  N(4)-(alpha-D-Man-(1->2)-alpha-D-Man-(1->2)-alpha-D-Man-(1->3)-[alpha-D-Man-(1->2)-alpha-D-Man-(1->3)-[alpha-D-Man-(1->2)-alpha-D-Man-(1->6)]-alpha-D-Man-(1->6)]-beta-D-Man-(1->4)-beta-D-GlcNAc-(1->4)-beta-D-GlcNAc)-L-asparaginyl-[protein] (N-glucan mannose isomer 9A1,2,3B1,2,3) + 4 H2O = N(4)-(alpha-D-Man-(1->3)-[alpha-D-Man-(1->3)-[alpha-D-Man-(1->6)]-alpha-D-Man-(1->6)]-beta-D-Man-(1->4)-beta-D-GlcNAc-(1->4)-beta-D-GlcNAc)-L-asparaginyl-[protein] (N-glucan mannose isomer 5A1,2) + 4 beta-D-mannose [RHEA:56008]
  N(4)-(alpha-D-Man-(1->2)-alpha-D-Man-(1->2)-alpha-D-Man-(1->3)-[alpha-D-Man-(1->3)-[alpha-D-Man-(1->2)-alpha-D-Man-(1->6)]-alpha-D-Man-(1->6)]-beta-D-Man-(1->4)-beta-D-GlcNAc-(1->4)-beta-D-GlcNAc)-L-asparaginyl-[protein] (N-glucan mannose isomer 8A1,2,3B1,3) + 3 H2O = N(4)-(alpha-D-Man-(1->3)-[alpha-D-Man-(1->3)-[alpha-D-Man-(1->6)]-alpha-D-Man-(1->6)]-beta-D-Man-(1->4)-beta-D-GlcNAc-(1->4)-beta-D-GlcNAc)-L-asparaginyl-[protein] (N-glucan mannose isomer 5A1,2) + 3 beta-D-mannose [RHEA:56028]
Member: mannosyl-oligosaccharide 1,2-alpha-mannosidase (EC 3.2.1.113). Genes: mns1B_0 (LAWI1_G003066, A0A559M8Z3)
  N(4)-(alpha-D-Man-(1->2)-alpha-D-Man-(1->2)-alpha-D-Man-(1->3)-[alpha-D-Man-(1->3)-[alpha-D-Man-(1->2)-alpha-D-Man-(1->6)]-alpha-D-Man-(1->6)]-beta-D-Man-(1->4)-beta-D-GlcNAc-(1->4)-beta-D-GlcNAc)-L-asparaginyl-[protein] (N-glucan mannose isomer 8A1,2,3B1,3) + 3 H2O = N(4)-(alpha-D-Man-(1->3)-[alpha-D-Man-(1->3)-[alpha-D-Man-(1->6)]-alpha-D-Man-(1->6)]-beta-D-Man-(1->4)-beta-D-GlcNAc-(1->4)-beta-D-GlcNAc)-L-asparaginyl-[protein] (N-glucan mannose isomer 5A1,2) + 3 beta-D-mannose [RHEA:56028]
  N(4)-(alpha-D-Man-(1->2)-alpha-D-Man-(1->2)-alpha-D-Man-(1->3)-[alpha-D-Man-(1->2)-alpha-D-Man-(1->3)-[alpha-D-Man-(1->2)-alpha-D-Man-(1->6)]-alpha-D-Man-(1->6)]-beta-D-Man-(1->4)-beta-D-GlcNAc-(1->4)-beta-D-GlcNAc)-L-asparaginyl-[protein] (N-glucan mannose isomer 9A1,2,3B1,2,3) + 4 H2O = N(4)-(alpha-D-Man-(1->3)-[alpha-D-Man-(1->3)-[alpha-D-Man-(1->6)]-alpha-D-Man-(1->6)]-beta-D-Man-(1->4)-beta-D-GlcNAc-(1->4)-beta-D-GlcNAc)-L-asparaginyl-[protein] (N-glucan mannose isomer 5A1,2) + 4 beta-D-mannose [RHEA:56008]
Member: polyprenal reductase (EC 1.3.1.94). Genes: LAWI1_G002790 (A0A559MBW4)
  a di-trans,poly-cis-dolichal + NADP(+) = a di-trans,poly-cis-polyprenal + NADPH + H(+) [RHEA:80727]
Other members. Genes: mns1B_1 (LAWI1_G007508, A0A559LZV8), dpm-3 (LAWI1_G006070, A0A559M0P6), alg9 (LAWI1_G007599, A0A559M183), SPCC553.06 (LAWI1_G004363, A0A559M5U8), DAD1_0 (LAWI1_G002456, A0A559M682), OST1 (LAWI1_G004877, A0A559MAA8), dpm2-1 (LAWI1_G004513, A0A559MBG4), MNS1 (LAWI1_G005062, A0A559MCD4), ostb-1 (LAWI1_G003822, A0A559MHH2), MAN1B1 (LAWI1_G000727, A0A559MJP9), mnl1 (LAWI1_G002369, A0A559MJV3), gpt1 (LAWI1_G003305, A0A559ML56), alg6 (LAWI1_G000231, A0A559MNC0), Man1b1 (LAWI1_G000120, A0A559MNI0)
